Organism: Sus scrofa
Source: Rat Genome Database Pathway Ontology annotations
Evidence codes: ISO sequence orthology

Genes annotated directly: ISO from SMPDB (23):
- ITPA (inosine triphosphatase)
- CMPK2 (cytidine/uridine monophosphate kinase 2)
- CTPS1 (CTP synthase 1)
- DCTD (dCMP deaminase)
- UPB1 (beta-ureidopropionase 1)
- DPYD (dihydropyrimidine dehydrogenase)
- DHODH (dihydroorotate dehydrogenase (quinone))
- GDA (guanine deaminase)
- UMPS (uridine monophosphate synthetase)
- TK1 (thymidine kinase 1)
- NME6 (NME/NM23 nucleoside diphosphate kinase 6)
- CAD (carbamoyl-phosphate synthetase 2, aspartate transcarbamylase, and dihydroorotase)
- RRM2B (ribonucleotide reductase regulatory TP53 inducible subunit M2B)
- UCKL1 (uridine-cytidine kinase 1 like 1)
- CANT1 (calcium activated nucleotidase 1)
- CDA (cytidine deaminase)
- UPP2 (uridine phosphorylase 2)
- DUT (deoxyuridine triphosphatase)
- AK3 (adenylate kinase 3)
- TYMS (thymidylate synthetase)
- NT5C2 (5'-nucleotidase, cytosolic II)
- RRM2 (ribonucleotide reductase regulatory subunit M2)
- DPYS (dihydropyrimidinase)

Pathway: orotic aciduria 1 pathway
The most common form of the orotic acid inborn error metabolic disease pathway is due to deficiency in the uridine monophosphate (UMP) synthase enzyme.
Identifier: PW:0001605
Synonyms: orotic aciduria 1 disease pathway
Parent terms: is a orotic aciduria pathway
